EMBL GEMs Rheinheimera nanhaiensis E407 8: Threonine and Lysine Metabolism
Organism: Rheinheimera nanhaiensis E407 8
14 reactions and 19 genes.
The model file names no subsystems; reactions are grouped by the subsystem or pathway that their identifiers have in BiGG, VMH, KEGG or MetaCyc, so a group may be only a fragment of its pathway.

1. Aspartate kinase (ASPK), EC 2.7.2.4
   L-Aspartate + ATP <=> 4-Phospho-L-aspartate + ADP  (cytosol)
   Genes: WP_008217702.1 or WP_008217983.1 or WP_008223579.1

2. Aspartate-semialdehyde dehydrogenase (ASAD), EC 1.2.1.11
   L-Aspartate 4-semialdehyde + Nicotinamide adenine dinucleotide phosphate + Phosphate <=> 4-Phospho-L-aspartate + H+ + Nicotinamide adenine dinucleotide phosphate - reduced  (cytosol)
   Genes: WP_008220395.1

3. L-allo-threonine dehydrogenase (ATHRDHr), EC 1.1.1.381
   L-Allo-threonine + Nicotinamide adenine dinucleotide phosphate <=> L-2-Amino-3-oxobutanoate + H+ + Nicotinamide adenine dinucleotide phosphate - reduced  (cytosol)
   Genes: WP_008218274.1 or WP_008224056.1

4. Homoserine dehydrogenase (NADPH) (HSDy), EC 1.1.1.3
   L-Homoserine + Nicotinamide adenine dinucleotide phosphate <=> L-Aspartate 4-semialdehyde + H+ + Nicotinamide adenine dinucleotide phosphate - reduced  (cytosol)
   Genes: WP_008217702.1 or WP_008217983.1

5. Dihydrodipicolinate synthase (DHDPS)
   L-Aspartate 4-semialdehyde + Pyruvate => 2,3-Dihydrodipicolinate + H+ + 2 H2O  (cytosol)
   Genes: WP_040552327.1

6. Dihydrodipicolinate reductase (NADPH) (DHDPRy), EC 1.3.1.26
   2,3-Dihydrodipicolinate + H+ + Nicotinamide adenine dinucleotide phosphate - reduced => Nicotinamide adenine dinucleotide phosphate + 2,3,4,5-Tetrahydrodipicolinate  (cytosol)
   Genes: WP_008223850.1

7. Tetrahydrodipicolinate succinylase (THDPS), EC 2.3.1.117
   H2O + Succinyl-CoA + 2,3,4,5-Tetrahydrodipicolinate => Coenzyme A + N-Succinyl-2-L-amino-6-oxoheptanedioate  (cytosol)
   Genes: WP_008219940.1 or WP_008223617.1

8. Succinyldiaminopimelate transaminase (SDPTA), EC 2.6.1.17
   2-Oxoglutarate + N-Succinyl-LL-2,6-diaminoheptanedioate <=> L-Glutamate + N-Succinyl-2-L-amino-6-oxoheptanedioate  (cytosol)
   Genes: WP_008217756.1 or WP_040551550.1

9. Homoserine kinase (HSK), EC 2.7.1.39
   ATP + L-Homoserine => ADP + H+ + O-Phospho-L-homoserine  (cytosol)
   Genes: WP_008217984.1

10. Threonine synthase (THRS), EC 4.2.3.1
   H2O + O-Phospho-L-homoserine => Phosphate + L-Threonine  (cytosol)
   Genes: WP_008217987.1

11. Succinyl-diaminopimelate desuccinylase (SDPDS), EC 3.5.1.18
   H2O + N-Succinyl-LL-2,6-diaminoheptanedioate => LL-2,6-Diaminoheptanedioate + Succinate  (cytosol)
   Genes: WP_008223512.1

12. Diaminopimelate epimerase (DAPE), EC 5.1.1.7
   LL-2,6-Diaminoheptanedioate <=> Meso-2,6-Diaminoheptanedioate  (cytosol)
   Genes: WP_008224018.1

13. Diaminopimelate decarboxylase (DAPDC), EC 4.1.1.20
   Meso-2,6-Diaminoheptanedioate + H+ => CO2 + L-Lysine  (cytosol)
   Genes: WP_008219098.1 or WP_008224016.1

14. Lysine decarboxylase (LYSDC), EC 4.1.1.18
   H+ + L-Lysine => 1,5-Diaminopentane + CO2  (cytosol)
   Genes: WP_008218819.1

Genes: WP_008220395.1, WP_008217702.1, WP_008217983.1, WP_008223579.1, WP_008218274.1, WP_008224056.1, WP_008219098.1, WP_008224016.1, WP_008224018.1, WP_008223850.1, WP_040552327.1, WP_008217984.1, WP_008218819.1, WP_008223512.1, WP_008217756.1, WP_040551550.1, WP_008219940.1, WP_008223617.1, WP_008217987.1